Gut microbiome atlas model msp_1692: Reactions with no subsystem (part 3 of 3)
Organism: unclassified Muribaculaceae (metagenomic species pangenome msp_1692)
455 reactions.

- 2 H+ + phosphatidylserine dioctadec-11-enoyl ⇌ CO2 + phosphatidylethanolamine dioctadec-11-enoyl in the cytosol. Phosphatidylserine decarboxylase (n-C18:1) (EC 4.1.1.65), no gene assigned.
- H2O + phosphatidylethanolamine dioctadec-11-enoyl → H+ + octadecenoate + 2-Acyl-sn-glycero-3-phosphoethanolamine octadec-11-enoyl in the cytosol. Phospholipase A1 (phosphatidylethanolamine, n-C18:1) (periplasm) (EC 3.1.1.32), no gene assigned.
- H2O + 2-Acyl-sn-glycero-3-phosphoethanolamine octadec-11-enoyl → H+ + Glycerophosphoethanolamine + octadecenoate in the cytosol. Lysophospholipase L2 (2-acylglycerophosphoethanolamine, n-C18:1) (EC 3.1.1.5), no gene assigned.
- H2O + phosphatidylethanolamine dioctadec-11-enoyl → H+ + L-2-Lysophosphatidylethanolamine + octadecenoate in the cytosol. Phospholipase A2 (phosphatidylethanolamine, n-C18:1) (periplasm) (EC 3.1.1.4), no gene assigned.
- H2O + 1,2-dioctadec-11-enoyl-sn-glycerol 3-phosphate → H+ + octadecenoate + 2-octadec-11-enoyl-sn-glycerol 3-phosphate in the cytosol. Phospholipase A1 (phosphatidate, n-C18:1) (periplasm) (EC 3.1.1.32), no gene assigned.
- H2O + 2-octadec-11-enoyl-sn-glycerol 3-phosphate → H+ + Glycerol-3-phosphate + octadecenoate in the cytosol. Lysophospholipase L2 (2-acylglycerophosphotidate, n-C18:1) (EC 3.1.1.5), no gene assigned.
- H2O + 1,2-dioctadec-11-enoyl-sn-glycerol 3-phosphate → H+ + octadecenoate + 1-octadec-11-enoyl-sn-glycerol 3-phosphate in the cytosol. Phospholipase A2 (phosphatidate, n-C18:1) (periplasm) (EC 3.1.1.4), no gene assigned.
- CTP + 1,2-ditetradec-7-enoyl-sn-glycerol 3-phosphate ⇌ PPi + CDP-1,2-ditetradec-7-enoylglycerol in the cytosol. CDP-diacylglycerol synthetase (n-C14:1) (EC 2.7.7.41), no gene assigned.
- L-Serine + CDP-1,2-ditetradec-7-enoylglycerol → CMP + H+ + phosphatidylserine ditetradec-7-enoyl in the cytosol. Phosphatidylserine syntase (n-C14:1) (EC 2.7.8.8), no gene assigned.
- 2 H+ + phosphatidylserine ditetradec-7-enoyl ⇌ CO2 + phosphatidylethanolamine ditetradec-7-enoyl in the cytosol. Phosphatidylserine decarboxylase (n-C14:1) (EC 4.1.1.65), no gene assigned.
- H2O + phosphatidylethanolamine ditetradec-7-enoyl → H+ + tetradecenoate + 2-Acyl-sn-glycero-3-phosphoethanolamine tetradec-7-enoyl in the cytosol. Phospholipase A1 (phosphatidylethanolamine, n-C14:1) (periplasm) (EC 3.1.1.32), no gene assigned.
- H2O + 2-Acyl-sn-glycero-3-phosphoethanolamine tetradec-7-enoyl → H+ + Glycerophosphoethanolamine + tetradecenoate in the cytosol. Lysophospholipase L2 (2-acylglycerophosphoethanolamine, n-C14:1) (EC 3.1.1.5), no gene assigned.
- H2O + phosphatidylethanolamine ditetradec-7-enoyl → H+ + tetradecenoate + 1-Acyl-sn-glycero-3-phosphoethanolamine tetradec-7-enoyl in the cytosol. Phospholipase A2 (phosphatidylethanolamine, n-C14:1) (periplasm) (EC 3.1.1.4), no gene assigned.
- H2O + 1-Acyl-sn-glycero-3-phosphoethanolamine tetradec-7-enoyl → H+ + Glycerophosphoethanolamine + tetradecenoate in the cytosol. Lysophospholipase L1 (2-acylglycerophosphoethanolamine, n-C14:1) (periplasm) (EC 3.1.1.5), no gene assigned.
- H2O + 1,2-ditetradec-7-enoyl-sn-glycerol 3-phosphate → H+ + tetradecenoate + 2-tetradec-7-enoyl-sn-glycerol 3-phosphate in the cytosol. Phospholipase A1 (phosphatidate, n-C14:1) (periplasm) (EC 3.1.1.32), no gene assigned.
- H2O + 2-tetradec-7-enoyl-sn-glycerol 3-phosphate → H+ + Glycerol-3-phosphate + tetradecenoate in the cytosol. Lysophospholipase L2 (2-acylglycerophosphotidate, n-C14:1) (EC 3.1.1.5), no gene assigned.
- H2O + 1,2-ditetradec-7-enoyl-sn-glycerol 3-phosphate → H+ + tetradecenoate + 1-tetradec-7-enoyl-sn-glycerol 3-phosphate in the cytosol. Phospholipase A2 (phosphatidate, n-C14:1) (periplasm) (EC 3.1.1.4), no gene assigned.
- Dodecanoyl-ACP + 1-dodecanoyl-sn-glycerol 3-phosphate → ACP + 1,2-didodecanoyl-sn-glycerol 3-phosphate in the cytosol. 1-tetradecanoyl-sn-glycerol 3-phosphate O-acyltransferase (n-C12:0) (EC 2.3.1.51), no gene assigned.
- H2O + 1,2-didodecanoyl-sn-glycerol 3-phosphate → H+ + ddca + 1-dodecanoyl-sn-glycerol 3-phosphate in the cytosol. Phospholipase A2 (phosphatidate, n-C12:0) (periplasm) (EC 3.1.1.4), no gene assigned.
- H2O + 1-dodecanoyl-sn-glycerol 3-phosphate → H+ + Glycerol-3-phosphate + ddca in the cytosol. Lysophospholipase L1 (2-acylglycerophosphotidate, n-C12:0) (periplasm) (EC 3.1.1.5), no gene assigned.
- ATP + 1,2-Diacyl-sn-glycerol ditetradecanoyl → ADP + 1,2-ditetradecanoyl-sn-glycerol 3-phosphate in the cytosol. diacylglycerol kinase (n-C14:0) (EC 2.7.1.107), no gene assigned.
- ATP + 1,2-Diacyl-sn-glycerol ditetradec-7-enoyl → ADP + 1,2-ditetradec-7-enoyl-sn-glycerol 3-phosphate in the cytosol. diacylglycerol kinase (n-C14:1) (EC 2.7.1.107), no gene assigned.
- ATP + 1,2-Diacyl-sn-glycerol dihexadecanoyl → ADP + 1,2-dihexadecanoyl-sn-glycerol 3-phosphate in the cytosol. diacylglycerol kinase (n-C16:0) (EC 2.7.1.107), no gene assigned.
- ATP + 1,2-Diacyl-sn-glycerol dihexadec-9-enoyl → ADP + 1,2-dihexadec-9-enoyl-sn-glycerol 3-phosphate in the cytosol. diacylglycerol kinase (n-C16:1) (EC 2.7.1.107), no gene assigned.
- ATP + 1,2-Diacyl-sn-glycerol dioctadecanoyl → ADP + 1,2-dioctadecanoyl-sn-glycerol 3-phosphate in the cytosol. diacylglycerol kinase (n-C18:0) (EC 2.7.1.107), no gene assigned.
- ATP + 1,2-Diacyl-sn-glycerol dioctadec-11-enoyl → ADP + 1,2-dioctadec-11-enoyl-sn-glycerol 3-phosphate in the cytosol. diacylglycerol kinase (n-C18:1) (EC 2.7.1.107), no gene assigned.
- H2O + Tetradecenoyl-ACP → H+ + ACP + tetradecenoate in the cytosol. fatty-acyl-ACP hydrolase (EC 3.1.2.14), no gene assigned.
- H2O + Hexadecenoyl-ACP → H+ + ACP + hexadecenoate in the cytosol. fatty-acyl-ACP hydrolase (EC 3.1.2.14), no gene assigned.
- ATP + CoA + H+ + Decanoate → PPi + AMP + Decanoyl-CoA in the cytosol. fatty-acid-CoA ligase (decanoate transport via vectoral Co-A coupling) (EC 6.2.1.3), no gene assigned.
- ATP + CoA + H+ + Hexanoate → PPi + AMP + Hexanoyl-CoA in the cytosol. fatty-acid-CoA ligase (hexanoate transport via vectoral Co-A coupling) (EC 6.2.1.3), no gene assigned.
- ATP + CoA + H+ + octanoate → PPi + AMP + Octanoyl-CoA in the cytosol. fatty-acid-CoA ligase (octanoate transport via vectoral Co-A coupling) (EC 6.2.1.3), no gene assigned.
- ATP + L-Lysine + H+ + tRNA(Lys) → PPi + AMP + L-Lysine-tRNA (Lys) in the cytosol. Lysyl-tRNA synthetase (EC 6.1.1.6), no gene assigned.
- H2O + two disacharide linked murein units, pentapeptide crosslinked tetrapeptide (A2pm->D-ala) (middle of chain) ⇌ Ala-Ala + two disacharide linked murein units, tripeptide crosslinked tetrapeptide (A2pm->D-ala) (middle of chain) in the cytosol. murein L,D-carboxypeptidase (murein5px4p) (periplasm) (EC 3.4.17.13), no gene assigned.
- H2O + two linked disacharide pentapeptide murein units (uncrosslinked, middle of chain) ⇌ Ala-Ala + two linked disacharide pentapeptide and tripeptide murein units (uncrosslinked, middle of chain) in the cytosol. murein L,D-carboxypeptidase (murein5p5p) (periplasm) (EC 3.4.17.13), no gene assigned.
- H2O + two disacharide linked murein units, pentapeptide corsslinked tripeptide (A2pm->A2pm) (middle of chain) ⇌ Ala-Ala + two disacharide linked murein units, tripeptide crosslinked tripeptide (A2pm->A2pm) (middle of chain) in the cytosol. murein L,D-carboxypeptidase (murein5px3p) (periplasm) (EC 3.4.17.13), no gene assigned.
- H2O + dIMP → Phosphate + H+ + Deoxyinosine in the cytosol. 5'-nucleotidase (dIMP) (EC 3.1.3.5), no gene assigned.
- H2O + GTP → H+ + Guanosine + Triphosphate in the cytosol. Nucleoside triphosphate tripolyhydrolase (EC 3.1.5.1), no gene assigned.
- H2O + Phosphatidylglycerol didodecanoyl → H+ + ddca + 2-Acyl-sn-glycero-3-phosphoglycerol dodecanoyl in the cytosol. Phospholipase A1 (phosphatidylglycerol, n-C12:0) (periplasm) (EC 3.1.1.32), no gene assigned.
- H2O + 2-Acyl-sn-glycero-3-phosphoglycerol dodecanoyl → H+ + ddca + Glycerophosphoglycerol in the cytosol. Lysophospholipase L2 (2-acylglycerophosphoglycerol, n-C12:0) (EC 3.1.1.5), no gene assigned.
- H2O + Phosphatidylglycerol ditetradecanoyl → H+ + Myristic acid + 2-Acyl-sn-glycero-3-phosphoglycerol tetradecanoyl in the cytosol. Phospholipase A1 (phosphatidylglycerol, n-C14:0) (periplasm) (EC 3.1.1.32), no gene assigned.
- H2O + 2-Acyl-sn-glycero-3-phosphoglycerol tetradecanoyl → H+ + Glycerophosphoglycerol + Myristic acid in the cytosol. Lysophospholipase L2 (2-acylglycerophosphoglycerol, n-C14:0) (EC 3.1.1.5), no gene assigned.
- H2O + Phosphatidylglycerol ditetradec-7-enoyl → H+ + tetradecenoate + 2-Acyl-sn-glycero-3-phosphoglycerol tetradec-7-enoyl in the cytosol. Phospholipase A1 (phosphatidylglycerol, n-C14:1) (periplasm) (EC 3.1.1.32), no gene assigned.
- H2O + 2-Acyl-sn-glycero-3-phosphoglycerol tetradec-7-enoyl → H+ + Glycerophosphoglycerol + tetradecenoate in the cytosol. Lysophospholipase L2 (2-acylglycerophosphoglycerol, n-C14:1) (EC 3.1.1.5), no gene assigned.
- H2O + Phosphatidylglycerol dihexadecanoyl → H+ + Palmitate + 2-Acyl-sn-glycero-3-phosphoglycerol hexadecanoyl in the cytosol. Phospholipase A1 (phosphatidylglycerol, n-C16:0) (periplasm) (EC 3.1.1.32), no gene assigned.
- H2O + 2-Acyl-sn-glycero-3-phosphoglycerol hexadecanoyl → H+ + Palmitate + Glycerophosphoglycerol in the cytosol. Lysophospholipase L2 (2-acylglycerophosphoglycerol, n-C16:0) (EC 3.1.1.5), no gene assigned.
- H2O + Phosphatidylglycerol dihexadec-9-enoyl → H+ + hexadecenoate + 2-Acyl-sn-glycero-3-phosphoglycerol hexadec-9-enoyl in the cytosol. Phospholipase A1 (phosphatidylglycerol, n-C16:1) (periplasm) (EC 3.1.1.32), no gene assigned.
- H2O + 2-Acyl-sn-glycero-3-phosphoglycerol hexadec-9-enoyl → H+ + Glycerophosphoglycerol + hexadecenoate in the cytosol. Lysophospholipase L2 (2-acylglycerophosphoglycerol, n-C16:1) (EC 3.1.1.5), no gene assigned.
- H2O + Phosphatidylglycerol dioctadecanoyl → H+ + ocdca + 2-Acyl-sn-glycero-3-phosphoglycerol octadecanoyl in the cytosol. Phospholipase A1 (phosphatidylglycerol, n-C18:0) (periplasm) (EC 3.1.1.32), no gene assigned.
- H2O + 2-Acyl-sn-glycero-3-phosphoglycerol octadecanoyl → H+ + ocdca + Glycerophosphoglycerol in the cytosol. Lysophospholipase L2 (2-acylglycerophosphoglycerol, n-C18:0) (EC 3.1.1.5), no gene assigned.
- H2O + Phosphatidylglycerol dioctadec-11-enoyl → H+ + octadecenoate + 2-Acyl-sn-glycero-3-phosphoglycerol octadec-11-enoyl in the cytosol. Phospholipase A1 (phosphatidylglycerol, n-C18:1) (periplasm) (EC 3.1.1.32), no gene assigned.
- H2O + 2-Acyl-sn-glycero-3-phosphoglycerol octadec-11-enoyl → H+ + Glycerophosphoglycerol + octadecenoate in the cytosol. Lysophospholipase L2 (2-acylglycerophosphoglycerol, n-C18:1) (EC 3.1.1.5), no gene assigned.
- H2O + Phosphatidylglycerol didodecanoyl → H+ + ddca + 1-Acyl-sn-glycero-3-phosphoglycerol dodecanoyl in the cytosol. Phospholipase A2 (phosphatidylglycerol, n-C12:0) (periplasm) (EC 3.1.1.4), no gene assigned.
- H2O + 1-Acyl-sn-glycero-3-phosphoglycerol dodecanoyl → H+ + ddca + Glycerophosphoglycerol in the cytosol. Lysophospholipase L1 (2-acylglycerophosphoglycerol, n-C12:0) (periplasm) (EC 3.1.1.5), no gene assigned.
- H2O + Phosphatidylglycerol ditetradecanoyl → H+ + Myristic acid + 1-Acyl-sn-glycero-3-phosphoglycerol tetradecanoyl in the cytosol. Phospholipase A2 (phosphatidylglycerol, n-C14:0) (periplasm) (EC 3.1.1.4), no gene assigned.
- H2O + 1-Acyl-sn-glycero-3-phosphoglycerol tetradecanoyl → H+ + Glycerophosphoglycerol + Myristic acid in the cytosol. Lysophospholipase L1 (2-acylglycerophosphoglycerol, n-C14:0) (periplasm) (EC 3.1.1.5), no gene assigned.
- H2O + Phosphatidylglycerol ditetradec-7-enoyl → H+ + tetradecenoate + 1-Acyl-sn-glycero-3-phosphoglycerol tetradec-7-enoyl in the cytosol. Phospholipase A2 (phosphatidylglycerol, n-C14:1) (periplasm) (EC 3.1.1.4), no gene assigned.
- H2O + 1-Acyl-sn-glycero-3-phosphoglycerol tetradec-7-enoyl → H+ + Glycerophosphoglycerol + tetradecenoate in the cytosol. Lysophospholipase L1 (2-acylglycerophosphoglycerol, n-C14:1) (periplasm) (EC 3.1.1.5), no gene assigned.
- H2O + Phosphatidylglycerol dihexadecanoyl → H+ + Palmitate + 1-Acyl-sn-glycero-3-phosphoglycerol hexadecanoyl in the cytosol. Phospholipase A2 (phosphatidylglycerol, n-C16:0) (periplasm) (EC 3.1.1.4), no gene assigned.
- H2O + 1-Acyl-sn-glycero-3-phosphoglycerol hexadecanoyl → H+ + Palmitate + Glycerophosphoglycerol in the cytosol. Lysophospholipase L1 (2-acylglycerophosphoglycerol, n-C16:0) (periplasm) (EC 3.1.1.5), no gene assigned.
- H2O + Phosphatidylglycerol dihexadec-9-enoyl → H+ + hexadecenoate + 1-Acyl-sn-glycero-3-phosphoglycerol hexadec-9-enoyl in the cytosol. Phospholipase A2 (phosphatidylglycerol, n-C16:1) (periplasm) (EC 3.1.1.4), no gene assigned.
- H2O + 1-Acyl-sn-glycero-3-phosphoglycerol hexadec-9-enoyl → H+ + Glycerophosphoglycerol + hexadecenoate in the cytosol. Lysophospholipase L1 (2-acylglycerophosphoglycerol, n-C16:1) (periplasm) (EC 3.1.1.5), no gene assigned.
- H2O + Phosphatidylglycerol dioctadecanoyl → H+ + ocdca + 1-Acyl-sn-glycero-3-phosphoglycerol octadecanoyl in the cytosol. Phospholipase A2 (phosphatidylglycerol, n-C18:0) (periplasm) (EC 3.1.1.4), no gene assigned.
- H2O + 1-Acyl-sn-glycero-3-phosphoglycerol octadecanoyl → H+ + ocdca + Glycerophosphoglycerol in the cytosol. Lysophospholipase L1 (2-acylglycerophosphoglycerol, n-C18:0) (periplasm) (EC 3.1.1.5), no gene assigned.
- H2O + Phosphatidylglycerol dioctadec-11-enoyl → H+ + octadecenoate + 1-Acyl-sn-glycero-3-phosphoglycerol octadec-11-enoyl in the cytosol. Phospholipase A2 (phosphatidylglycerol, n-C18:1) (periplasm) (EC 3.1.1.4), no gene assigned.
- H2O + 1-Acyl-sn-glycero-3-phosphoglycerol octadec-11-enoyl → H+ + Glycerophosphoglycerol + octadecenoate in the cytosol. Lysophospholipase L1 (2-acylglycerophosphoglycerol, n-C18:1) (periplasm) (EC 3.1.1.5), no gene assigned.
- H2O + UDP-N-acetylglucosamine → UMP + N-Acetyl-D-glucosamine1-phosphate in the cytosol. UDP-N-acetyl-D-glucosamine pyrophosphohydrolase (periplasm) (EC 3.6.1.45), no gene assigned.
- H2O + N-Acetyl-D-glucosamine1-phosphate → Phosphate + H+ + N-Acetyl-D-glucosamine in the cytosol. N-acetyl-D-glucosamine 1-phosphatase (periplasm) (EC 3.1.3.10), no gene assigned.
- ATP + N-Acetyl-D-glucosamine ⇌ ADP + N-Acetyl-D-glucosamine1-phosphate in the cytosol. ATP:N-acetyl-D-glucosamine 1-phosphotransferase (EC 2.7.1.162), no gene assigned.
- UTP + N-Acetyl-D-glucosamine1-phosphate ⇌ PPi + UDP-N-acetyl-D-galactosamine in the cytosol. UDP-N-acetylglucosamine diphosphorylase (EC 2.7.7.23), no gene assigned.
- H2O + UDP-N-acetyl-D-galactosamine → UMP + N-Acetyl-D-galactosamine 1-phosphate in the cytosol. UDP-N-acetyl-D-galactosamine pyrophosphohydrolase (periplasm) (EC 3.6.1.45), no gene assigned.
- H2O + N-Acetyl-D-galactosamine 1-phosphate → Phosphate + H+ + N-Acetyl-D-chondrosamine in the cytosol. N-acetyl-D-galactosamine 1-phosphatase (periplasm) (EC 3.1.3.10), no gene assigned.
- H2O + UDP-galactose → UMP + D-Galactose 1-phosphate in the cytosol. UDPgalactose pyrophosphohydrolase (EC 3.6.1.45), no gene assigned.
- H2O + D-Galactose 1-phosphate → Phosphate + H+ + Galactose in the cytosol. D-galactose 1-phosphatase (EC 3.1.3.10), no gene assigned.
- H2O + UDPglucuronate → UMP + D-Glucuronate 1-phosphate in the cytosol. UDP-D-glucuronate pyrophosphohydrolase (periplasm) (EC 3.6.1.45), no gene assigned.
- Amylose ⇌ Glycogen in the cytosol. 1,4-alpha-glucan branching enzyme (EC 2.4.1.18), no gene assigned.
- Phosphate + H+ + Glycogen ⇌ Glucose-1-phosphate + glycogen(n-1) in the cytosol. cpd00155 phosphorylase (EC 2.4.1.1), no gene assigned.
- Phosphate + H+ + branching glycogen ⇌ Glucose-1-phosphate + glycogen(n-1)branch in the cytosol. glycogen phosphorylase (EC 2.4.1.1), no gene assigned.
- ADPglucose + glycogen(n-1) ⇌ ADP + Glycogen in the cytosol. glycogen synthase (ADPGlc) (EC 2.4.1.21), no gene assigned.
- Glycogen ⇌ branching glycogen in the cytosol. 1,4-alpha-glucan branching enzyme (glycogen -> bglycogen) (EC 2.4.1.18), no gene assigned.
- UDP-glucose + glycogen(n-1) ⇌ UDP + Glycogen in the cytosol. glycogen synthase (UDPGlc) (EC 2.4.1.11), no gene assigned.
- ATP + CoA + H+ + hexacosanoate → PPi + AMP + Hexacosanoyl-CoA in the cytosol. fatty-acid--CoA ligase (n-C26:0), peroxisomal (EC 6.2.1.3), no gene assigned.
- ATP + CoA + H+ + tetracosanoate → PPi + AMP + Lignoceroyl-CoA in the cytosol. fatty-acid--CoA ligase (n-C24:0), peroxisomal (EC 6.2.1.3), no gene assigned.
- H2O + Octadecynoyl-ACP → H+ + ACP + octadecynoate in the cytosol. fatty-acyl-ACP hydrolase (EC 3.1.2.14), no gene assigned.
- ATP + CoA + H+ + octadecynoate → PPi + AMP + Octadecynoyl-CoA in the cytosol. fatty-acid--CoA ligase (octadecynoate) (EC 6.2.1.3), no gene assigned.
- H2O + Octadecenoyl-ACP → H+ + ACP + octadecenoate in the cytosol. fatty-acyl-ACP hydrolase (EC 3.1.2.14), no gene assigned.
- NADH + H+ + Ubiquinone-6 → NAD + Ubiquinol-6 in the cytosol. NADH dehydrogenase, mitochondrial (EC 1.6.99.3), no gene assigned.
- S + Dethiobiotin → 2 H+ + BIOT in the cytosol. biotin synthase (EC 2.8.1.6), no gene assigned.
- GDP + GTP ⇌ Phosphate + H+ + GppppG in the cytosol. ATP adenylyltransferase (EC 2.7.7.53), no gene assigned.
- Phosphate + H+ + P1-(5'-adenosyl),P4-(5'-guanosyl) tetraphosphate → ADP + GTP in the cytosol. ATP adenylyltransferase (EC 2.7.7.53), no gene assigned.
- CTP + Mevalonic acid → CDP + 5-phosphomevalonate in the cytosol. mevalonate kinase (ctp) (EC 2.7.1.36), no gene assigned.
- 2 H2O + TPP → 2 Phosphate + 2 H+ + Thiamin in the cytosol. thiamin diphosphatase, extracellular (EC 3.1.3.2), no gene assigned.
- AIR → Phosphate + Glycolaldehyde + Toxopyrimidine in the cytosol. 4-amino-5-hydroxymethyl-2-methylpyrimidine synthetase, no gene assigned.
- Starch ⇌ Dextrin in the cytosol. alpha-amylase (EC 3.2.1.1), no gene assigned.
- 2 H2O + Arabinan ⇌ 3 L-Arabinose in the cytosol. alpha-N-arabinofuranosidase (EC 3.2.1.55), no gene assigned.
- H2O + Salicin-6P → D-glucose-6-phosphate + Saligenin in the cytosol. Salicin 6-phosphate glucohydrolase (EC 3.2.1.86), no gene assigned.
- H2O + 1,4-beta-D-Xylan ⇌ Xylose in the cytosol. xylan 1,4-beta-xylosidase (EC 3.2.1.37), no gene assigned.
- ATP + CoA + Fatty acid (Iso-C16:1) → PPi + AMP + Iso-C16:1 CoA in the cytosol. fatty-acid--CoA ligase (Iso-C16:1) (EC 6.2.1.3), no gene assigned.
- ATP + CoA + Fatty acid (Anteiso-C17:1) → PPi + AMP + Anteiso-C17:1 CoA in the cytosol. fatty-acid--CoA ligase (anteiso-C17:1) (EC 6.2.1.3), no gene assigned.
- ATP + CoA + Fatty acid (Iso-C17:1) → PPi + AMP + Iso-C17:1 CoA in the cytosol. fatty-acid--CoA ligase (Iso-C17:1) (EC 6.2.1.3), no gene assigned.
- H2O + CMP + H+ → NH3 + UMP in the cytosol. dCMP deaminase (CMP) (EC 3.5.4.12), no gene assigned.
- NAD + GTP → NADP + GDP in the cytosol. NAD kinase (GTP) (EC 2.7.1.23), no gene assigned.
- NAD + dGTP → NADP + dGDP in the cytosol. NAD kinase (dGTP) (EC 2.7.1.23), no gene assigned.
- H+ + 3-Phosphoglycerate + dGTP ⇌ 1,3-Bisphospho-D-glycerate + dGDP in the cytosol. rxn90002 (EC 2.7.2.3), no gene assigned.
- H+ + dATP + 3-Phosphoglycerate ⇌ dADP + 1,3-Bisphospho-D-glycerate in the cytosol. rxn90003 (EC 2.7.2.3), no gene assigned.
- NAD + TTP → NADP + dTDP in the cytosol. NAD kinase (dTTP) (EC 2.7.1.23), no gene assigned.
- H2O + ATP + Cbl ⇌ Phosphate + PPi + Calomide in the cytosol. cob(I)alamin adenosyltransferase (EC 2.5.1.17), no gene assigned.
- L-Serine + CDP-diacylglycerol → CMP + phosphatidylserine (Ecoli) in the cytosol. Phosphatidylserine syntase (Ecoli) (EC 2.7.8.8), no gene assigned.
- H+ + phosphatidylserine (Ecoli) → CO2 + Phosphatidylethanolamine (Ecoli) in the cytosol. Phosphatidylserine decarboxylase (Ecoli) (EC 4.1.1.65), no gene assigned.
- 45 CDPglycerol + N-Acetyl-beta-D-mannosaminyl-1,4-N-acetyl-D- glucosaminyldiphosphoundecaprenol → 45 CMP + Prenol-45n teichoic acid in the cytosol. CDP-glycerol:poly(glycerophosphate) glycerophosphotransferase (EC 2.7.8.12), no gene assigned.
- CO2 + Diisoheptadecanoylphosphatidylethanolamine → 2 H+ + Diisoheptadecanoylphosphatidylserine in the cytosol. isoheptadecanoyl-phosphatidylserine decarboxylase (EC 4.1.1.65), no gene assigned.
- CO2 + Dianteisoheptadecanoylphosphatidylethanolamine → 2 H+ + Dianteisoheptadecanoylphosphatidylserine in the cytosol. anteisoheptadecanoyl-phosphatidylserine decarboxylase (EC 4.1.1.65), no gene assigned.
- CO2 + Diisotetradecanoylphosphatidylethanolamine → 2 H+ + Diisotetradecanoylphosphatidylserine in the cytosol. isotetradecanoyl-phosphatidylserine decarboxylase (EC 4.1.1.65), no gene assigned.
- CO2 + Diisopentadecanoylphosphatidylethanolamine → 2 H+ + Diisopentadecanoylphosphatidylserine in the cytosol. isopentadecanoyl-phosphatidylserine decarboxylase (EC 4.1.1.65), no gene assigned.
- CO2 + Dianteisopentadecanoylphosphatidylethanolamine → 2 H+ + Dianteisopentadecanoylphosphatidylserine in the cytosol. anteisopentadecanoyl-phosphatidylserine decarboxylase (EC 4.1.1.65), no gene assigned.
- CO2 + Diisohexadecanoylphosphatidylethanolamine → 2 H+ + Diisohexadecanoylphosphatidylserine in the cytosol. isohexadecanoyl-phosphatidylserine decarboxylase (EC 4.1.1.65), no gene assigned.
- ATP + 1,2-Diisoheptadecanoyl-sn-glycerol → ADP + 1,2-diisoheptadecanoyl-sn-glycerol 3-phosphate in the cytosol. isoheptadecanoyl-Diacylglycerol kinase (EC 2.7.1.107), no gene assigned.
- ATP + 1,2-Dianteisoheptadecanoyl-sn-glycerol → ADP + 1,2-dianteisoheptadecanoyl-sn-glycerol 3-phosphate in the cytosol. anteisoheptadecanoyl-Diacylglycerol kinase (EC 2.7.1.107), no gene assigned.
- ATP + 1,2-Diisotetradecanoyl-sn-glycerol → ADP + 1,2-diisotetradecanoyl-sn-glycerol 3-phosphate in the cytosol. isotetradecanoyl-Diacylglycerol kinase (EC 2.7.1.107), no gene assigned.
- ATP + 1,2-Diisopentadecanoyl-sn-glycerol → ADP + 1,2-diisopentadecanoyl-sn-glycerol 3-phosphate in the cytosol. isopentadecanoyl-Diacylglycerol kinase (EC 2.7.1.107), no gene assigned.
- ATP + 1,2-Dianteisopentadecanoyl-sn-glycerol → ADP + 1,2-dianteisopentadecanoyl-sn-glycerol 3-phosphate in the cytosol. anteisopentadecanoyl-Diacylglycerol kinase (EC 2.7.1.107), no gene assigned.
- ATP + 1,2-Diisohexadecanoyl-sn-glycerol → ADP + 1,2-diisohexadecanoyl-sn-glycerol 3-phosphate in the cytosol. isohexadecanoyl-Diacylglycerol kinase (EC 2.7.1.107), no gene assigned.
- 24 CDPglycerol + Diglucosyl-1,2 dipalmitoylglycerol → 24 CMP + Palmitoyllipoteichoic acid (n=24), linked, unsubstituted in the cytosol. palmitoyl-lipoteichoic acid synthesis (n=24), linked, unsubstituted (EC 2.7.8.12), no gene assigned.
- 24 CDPglycerol + Diglucosyl-1,2 dimyristoylglycerol → 24 CMP + Myristoyllipoteichoic acid (n=24), linked, unsubstituted in the cytosol. myristoyl-lipoteichoic acid synthesis (n=24), linked, unsubstituted (EC 2.7.8.12), no gene assigned.
- 24 CDPglycerol + Diglucosyl-1,2 distearoylglycerol → 24 CMP + Stearoyllipoteichoic acid (n=24), linked, unsubstituted in the cytosol. stearoyl-lipoteichoic acid synthesis (n=24), linked, unsubstituted (EC 2.7.8.12), no gene assigned.
- 24 CDPglycerol + Diglucosyl-1,2 diisoheptadecanoylglycerol → 24 CMP + Isoheptadecanoyllipoteichoic acid (n=24), linked, unsubstituted in the cytosol. isoheptadecanoyl-lipoteichoic acid synthesis (n=24), linked, unsubstituted (EC 2.7.8.12), no gene assigned.
- 24 CDPglycerol + Diglucosyl-1,2 dianteisoheptadecanoylglycerol → 24 CMP + Anteisoheptadecanoyllipoteichoic acid (n=24), linked, unsubstituted in the cytosol. anteisoheptadecanoyl-lipoteichoic acid synthesis (n=24), linked, unsubstituted (EC 2.7.8.12), no gene assigned.
- 24 CDPglycerol + Diglucosyl-1,2 diisotetradecanoylglycerol → 24 CMP + Isotetradecanoyllipoteichoic acid (n=24), linked, unsubstituted in the cytosol. isotetradecanoyl-lipoteichoic acid synthesis (n=24), linked, unsubstituted (EC 2.7.8.12), no gene assigned.
- 24 CDPglycerol + Diglucosyl-1,2 diisopentadecanoylglycerol → 24 CMP + Isopentadecanoyllipoteichoic acid (n=24), linked, unsubstituted in the cytosol. isopentadecanoyl-lipoteichoic acid synthesis (n=24), linked, unsubstituted (EC 2.7.8.12), no gene assigned.
- 24 CDPglycerol + Diglucosyl-1,2 dianteisopentadecanoylglycerol → 24 CMP + Anteisopentadecanoyllipoteichoic acid (n=24), linked, unsubstituted in the cytosol. anteisopentadecanoyl-lipoteichoic acid synthesis (n=24), linked, unsubstituted (EC 2.7.8.12), no gene assigned.
- 24 CDPglycerol + Diglucosyl-1,2 diisohexadecanoylglycerol → 24 CMP + Isohexadecanoyllipoteichoic acid (n=24), linked, unsubstituted in the cytosol. isohexadecanoyl-lipoteichoic acid synthesis (n=24), linked, unsubstituted (EC 2.7.8.12), no gene assigned.
- ATP + CoA + H+ + fa1 → PPi + AMP + Iso-C14:0 CoA in the cytosol. fatty-acid--CoA ligase (Iso-C14:0) (EC 6.2.1.3), no gene assigned.
- ATP + CoA + H+ + fa4 → PPi + AMP + Anteiso-C15:0 CoA in the cytosol. fatty-acid--CoA ligase (anteiso-C15:0) (EC 6.2.1.3), no gene assigned.
- ATP + CoA + H+ + fa3 → PPi + AMP + Iso-C15:0 CoA in the cytosol. fatty-acid--CoA ligase (Iso-C15:0) (EC 6.2.1.3), no gene assigned.
- ATP + CoA + H+ + fa6 → PPi + AMP + Iso-C16:0 CoA in the cytosol. fatty-acid--CoA ligase (Iso-C16:0) (EC 6.2.1.3), no gene assigned.
- ATP + CoA + H+ + fa12 → PPi + AMP + Anteiso-C17:0 CoA in the cytosol. fatty-acid--CoA ligase (anteiso-C17:0) (EC 6.2.1.3), no gene assigned.
- ATP + CoA + H+ + fa11 → PPi + AMP + Iso-C17:0 CoA in the cytosol. fatty-acid--CoA ligase (Iso-C17:0) (EC 6.2.1.3), no gene assigned.
- S-Adenosyl-L-methionine + tRNA guanine → S-Adenosyl-homocysteine + H+ + tRNA containing N1-methylguanine in the cytosol. S-Adenosyl-L-methionine:tRNA (guanine-N1-)-methyltransferase (EC 2.1.1.31), no gene assigned.
- H2O + Penicillin G → H+ + Benzylpenicilloic acid in the cytosol. rxn11599 (EC 3.5.2.6), no gene assigned.
- NAD + 4-(Phosphonooxy)-threonine ⇌ NADH + CO2 + 3-Amino-2-oxopropyl phosphate in the cytosol. 4-(phosphonooxy)threonine:NAD oxidoreductase (EC 1.1.1.262), no gene assigned.
- H2O + Plasmenylcholine → Carboxylic acid + H+ + 1-Alkenylglycerophosphocholine in the cytosol. Plasmenylcholine 2-acylhydrolase (EC 3.1.1.4), no gene assigned.
- Fe2+ + Protoporphyrin ⇌ Heme + 2 H+ in the cytosol. ferrochelatase, no gene assigned.
- PPi + AICAR ⇌ PRPP + C04051 in the cytosol. adenine phosphoribosyltransferase (EC 2.4.2.7), no gene assigned.
- H2O + Crotonyl-CoA ⇌ 3-Hydroxybutyryl-CoA in the cytosol. 3-Hydroxybutyryl-CoA-hydratase, no gene assigned.
- NAD + 3-Hydroxybutyryl-CoA ⇌ NADH + H+ + Acetoacetyl-CoA in the cytosol. 3-Hydroxybutyryl-CoA-reductase, no gene assigned.
- NADP + H+ + ferrodoxin (reduced form 4:2) ⇌ NADPH + ferrodoxin (oxidized form 4:2) in the cytosol. ferredoxin-NADP reductase (EC 1.18.1.2), no gene assigned.
- D-Lactate + Menaquinone 7 → Pyruvate + mql7 in the cytosol. D-lactate dehydrogenase (EC 1.1.2.4), no gene assigned.
- D-Lactate + methylmenaquinone 7 → Pyruvate + methymenaquinol 7 in the cytosol. D-lactate dehydrogenase (EC 1.1.2.4), no gene assigned.
- NADH + H+ + methylmenaquinone 7 → NAD + methymenaquinol 7 in the cytosol. NADH dehydrogenase (methylmenaquinone7 & no proton) (EC 1.6.99.3), no gene assigned.
- 4-Aminobutanal + 1,3-Propanediamine + FADH2 → H2O + FAD + Spermidine in the cytosol. Spermidine dehydrogenase, no gene assigned.
- 2 Undecaprenyl-diphospho-N-acetylmuramoyl--N-acetylglucosamine-L-ala-D-glu-meso-2-6-diaminopimeloyl-D-ala-D-ala → 2 H+ + 2 Bactoprenyl diphosphate + two linked disacharide pentapeptide murein units (uncrosslinked, middle of chain) in the cytosol. Peptidoglycan subunit synthesis, no gene assigned.
- ATP + tRNA uridine + C15812 ⇌ PPi + AMP + C15811 + tRNA containing s2U in the cytosol. [enzyme]-S-sulfanylcysteine:tRNA-uridine sulfurtransferase(ATP-hydrolysing) (EC 2.8.1.4), no gene assigned.
- NADH + H+ + Aldose → NAD + Alditol in the cytosol. Alditol:NAD+ 1-oxidoreductase (EC 1.1.1.21), no gene assigned.
- NADP + Alditol ⇌ NADPH + H+ + Aldose in the cytosol. Alditol:NADP+ 1-oxidoreductase (EC 1.1.1.21), no gene assigned.
- NADPH + H+ + flavodoxin (oxidized) ⇌ NADP + flavodoxin (reduced) in the cytosol. flavodoxin reductase (NADPH) (EC 1.18.1.2), no gene assigned.
- ATP + flavodoxin (reduced) ⇌ H2O + dATP + flavodoxin (oxidized) in the cytosol. ribonucleoside-triphosphate reductase (ATP) (flavodoxin), no gene assigned.
- CTP + flavodoxin (reduced) ⇌ H2O + dCTP + flavodoxin (oxidized) in the cytosol. ribonucleoside-triphosphate reductase (CTP) (flavodoxin), no gene assigned.